MapMan bin: Coenzyme metabolism > tetrapyrrol biosynthesis > protoporphyrin IX formation > uroporphyrinogen III decarboxylase
Species: Magnolia biondii
Database: MapMan bin assignment (PLAZA 5.0)
Identifier: 7.12.4.1
Parent bin: Coenzyme metabolism > tetrapyrrol biosynthesis > protoporphyrin IX formation

Genes assigned to this bin (2):
- MBI06_g29323_MAGBIO
- MBI15_g22072_MAGBIO
